DNA replication in Corynebacterium occultum

Class: Genetic information processing. Proteins placed by automatic annotation (unreviewed entries).

Member: ribonucleoside-diphosphate reductase (EC 1.17.4.1). Genes: nrdE2 (COCCU_11290, A0A6B8VYR7), nrdF2 (COCCU_11275, A0A6B8WBE5)
  a 2'-deoxyribonucleoside 5'-diphosphate + [thioredoxin]-disulfide + H2O = a ribonucleoside 5'-diphosphate + [thioredoxin]-dithiol [RHEA:23252]
